D-ribose degradation in Acer yangbiense

Class: Carbohydrate metabolism. Proteins placed by automatic annotation (unreviewed entries).

Sub-pathway: D-ribose 5-phosphate from beta-D-ribopyranose
Step 2 of 2: ribokinase (EC 2.7.1.15). Genes: EZV62_007835 (A0A5C7IB44)
  D-ribose + ATP = D-ribose 5-phosphate + ADP + H(+) [RHEA:13697]
